Organism: Davidia involucrata
Source: MapMan bin assignment (PLAZA 5.0)

Genes assigned to this bin (3):
- Dinv18164
- Dinv11000
- Dinv18160

MapMan bin: Cell cycle organisation > mitosis and meiosis > sister chromatid separation > spindle assembly checkpoint machinery > checkpoint protein (MAD2)
Identifier: 13.3.4.5.4
Parent bin: Cell cycle organisation > mitosis and meiosis > sister chromatid separation > spindle assembly checkpoint machinery
